Acinetobacter sp. A1-4-2
========================

Carbohydrate-active enzymes of this genome, by CAZy family (locus or protein name [GenBank protein]).
Taxonomy ID: 3156489
Lineage: cellular organisms; Bacteria; Pseudomonadati; Pseudomonadota; Gammaproteobacteria; Moraxellales; Moraxellaceae; Acinetobacter; unclassified Acinetobacter
Glycoside Hydrolases (GH) in 14 proteins; GlycosylTransferases (GT) in 24 proteins; Carbohydrate Esterases (CE) in 2 proteins; Carbohydrate-Binding Modules (CBM) in 4 proteins

GH3 (1): ABJ384_12140 (NagZ) [XBU15186.1]
GH19 (1): ABJ384_13945 [XBU15523.1]
GH23 (4): ABJ384_04395 [XBU16420.1]; ABJ384_02230 [XBU16039.1]; ABJ384_04380 [XBU16417.1]; ABJ384_07025 [XBU17050.1]
GH23+CBM50+CBM50+CBM50+CBM50+CBM50+CBM50+CBM50+CBM50 (1): ABJ384_10350 [XBU14858.1]
GH25 (1): ABJ384_13715 [XBU15482.1]
GH103 (2): ABJ384_04775 (MltB) [XBU16482.1]; ABJ384_14505 [XBU15623.1]
GH153 (1): ABJ384_10720 (PgaB) [XBU14923.1]
GHnc (2): ABJ384_09690 (MltG) [XBU14741.1]; ABJ384_04770 [XBU16481.1]
GT2 (6): ABJ384_04045 (PgaC) [XBU16356.1]; ABJ384_02745 [XBU16132.1]; ABJ384_13450 [XBU15432.1]; ABJ384_02780 [XBU16139.1]; ABJ384_02600 [XBU16106.1]; ABJ384_10730 (PgaC) [XBU14925.1]
GT4 (8): ABJ384_12490 [XBU15253.1]; ABJ384_14260 [XBU15581.1]; ABJ384_02790 [XBU16141.1]; ABJ384_12720 [XBU15299.1]; ABJ384_14265 [XBU15582.1]; ABJ384_14205 [XBU15571.1]; ABJ384_14270 [XBU15583.1]; ABJ384_02755 [XBU16134.1]
GT19 (1): ABJ384_07115 (LpxB) [XBU16918.1]
GT20 (1): ABJ384_07435 [XBU16980.1]
GT28 (1): ABJ384_00500 (MurG) [XBU15725.1]
GT30 (1): ABJ384_00615 [XBU15747.1]
GT51 (3): ABJ384_04175 (MtgA) [XBU16380.1]; ABJ384_09175 (MrcB) [XBU17068.1]; ABJ384_01455 (PonA) [XBU15895.1]
GT119 (2): ABJ384_06835 (RodA) [XBU16873.1]; ABJ384_13500 (FtsW) [XBU15441.1]
GTnc (1): ABJ384_14220 [XBU15573.1]
CE4+GH153 (1): ABJ384_04040 (PgaB) [XBU16355.1]
CE11 (1): ABJ384_00530 (LpxC) [XBU15731.1]
CBM50 (3): ABJ384_13790 [XBU15492.1]; ABJ384_03345 (LysM) [XBU16239.1]; ABJ384_09410 [XBU14688.1]